Circadian rhythm - fly - Phyllostomus discolor (pale spear-nosed bat)
KEGG pathway pdic04711
Organism: Phyllostomus discolor (pale spear-nosed bat) (Eukaryotes > Animals > Mammals > Chiroptera)
Genes are placed on KEGG's reference pathway by orthology. The organism may not use every step.
Class: Organismal Systems > Environmental adaptation

Circadian rhythm is an internal biological clock, which enables to sustain an approximately 24-hour rhythm in the absence of environmental cues. In the fruit fly Drosophila melanogaster, seven genes that contribute to the central clock function are known: period (per), timeless (tim), Clock (Clk), cycle (cyc), vrille (vri), double-time (dbt), and shaggy (sgg). The core of the circadian clock consists of molecular feedback loops where per and tim gene products (PER and TIM proteins) eventually turn off their own transcription. The CLK/CYC heterodimer activates transcription of per and tim genes, while the PER and TIM repressor proteins accumulate in the cytoplasm. After nuclear entry of PER and TIM, transcription is inhibited by direct binding of the PER/TIM heterodimer to the CLK/CYC heterodimer. This shutoff lasts until the PER and TIM proteins are degraded allowing a new round of transcription to occur.

## Interactions and regulation (reference wiring, genes placed by orthology)
* Key: -> activation, -| inhibition, => induced expression, =| repressed expression, --- binding, -+- dissociation, ..> indirect effect, -/- lost interaction, ... state change.
* 114513457 [CSNK1E] phosphorylates PER2
* PER2 -> the complex of 114513457 [CSNK1E] + PER2
* the complex of 114513457 [CSNK1E] + PER2 ... the complex of 114513457 [CSNK1E] + PER2
* the complex of 114513457 [CSNK1E] + PER2 ... the complex of 114513457 [CSNK1E] + PER2
* the complex of 114513457 [CSNK1E] + PER2 -| the complex of BMAL1 + CLOCK
* the complex of BMAL1 + CLOCK => PER2; HLF
* HLF => CLOCK; BMAL1
* the complex of LSM12 + ATXN2L/ATXN2 -> PER2 (indirect effect)

## Genes
* CLOCK (114493338): circadian locomoter output cycles protein kaput isoform X2 [K02223; EC 2.3.1.48]
* BMAL1 (114498445): aryl hydrocarbon receptor nuclear translocator-like protein 1 isoform X2 [K02296]
* PER2 (114494660): period circadian protein 2 [K02633]
* GSK3B (114490568): glycogen synthase kinase-3 beta isoform X1 [K03083; EC 2.7.11.26]
* 114513457: casein kinase I isoform X1 [K08960; EC 2.7.11.1]
* HLF (114504194): hepatic leukemia factor isoform X1 [K09057]
* ATXN2L (114496475): ataxin-2-like protein isoform X1 [K23625]
* ATXN2 (114509126): ataxin-2 isoform X3 [K23625]
* LSM12 (114503172): protein LSM12 [K23643]
